Quinolate metabolism in Cariama cristata

Class: Secondary metabolite metabolism. Proteins placed by automatic annotation (unreviewed entries).

Member: aminocarboxymuconate-semialdehyde decarboxylase (EC 4.1.1.45). Genes: N322_11469 (A0A091M2C3)
  (2Z,4Z)-2-amino-3-carboxymuconate 6-semialdehyde + H(+) = 2-aminomuconate 6-semialdehyde + CO2 [RHEA:16557]
